Pentose phosphate pathway in Lapidilactobacillus concavus DSM 17758

Class: Carbohydrate degradation. Proteins placed by automatic annotation (unreviewed entries).

Sub-pathway: D-ribose 5-phosphate from D-ribulose 5-phosphate (non-oxidative stage)
Step 1 of 1: ribose-5-phosphate isomerase (EC 5.3.1.6). Genes: rpiA (FC15_GL001215, A0A0R1W3Y9)
  aldehydo-D-ribose 5-phosphate = D-ribulose 5-phosphate [RHEA:14657]

Sub-pathway: D-ribulose 5-phosphate from D-glucose 6-phosphate (oxidative stage)
Step 1 of 3: glucose-6-phosphate dehydrogenase (NADP(+)) (EC 1.1.1.49); glucose-6-phosphate dehydrogenase [NAD(P)(+)] (EC 1.1.1.363). Genes: zwf (FC15_GL001104, A0A0R1W6T6)
  D-glucose 6-phosphate + NADP(+) = 6-phospho-D-glucono-1,5-lactone + NADPH + H(+) [RHEA:15841]
Step 3 of 3: phosphogluconate dehydrogenase (NADP(+)-dependent, decarboxylating) (EC 1.1.1.44). Genes: FC15_GL001071 (A0A0R1W085)
  6-phospho-D-gluconate + NADP(+) = D-ribulose 5-phosphate + CO2 + NADPH [RHEA:10116]
